# Biosynthesis of unsaturated fatty acids - Rickettsia parkeri
KEGG pathway rpp01040
Organism: Rickettsia parkeri (Prokaryotes > Bacteria > Alphaproteobacteria > Rickettsia)
Projected from a reference pathway through KEGG orthologs, so not all of it need apply to this organism.
Class: Metabolism > Lipid metabolism

## Reactions
Stearoyl-CoA => Oleoyl-CoA. Stearoyl-CoA + 2 Ferrocytochrome b5 + Oxygen + 2 H+ <=> Oleoyl-CoA + 2 Ferricytochrome b5 + 2 H2O (R02222, EC 1.14.19.1). Catalysed by stearoyl-CoA desaturase (Delta-9 desaturase): MC1_00385.
Palmitoyl-CoA => Palmitoleoyl-CoA. Palmitoyl-CoA + 2 Ferrocytochrome b5 + Oxygen + 2 H+ <=> Palmitoleoyl-CoA + 2 Ferricytochrome b5 + 2 H2O (R12173, EC 1.14.19.1). Catalysed by stearoyl-CoA desaturase (Delta-9 desaturase): MC1_00385.
